Cell Envelope Biosynthesis in Bartonella senegalensis OS02
Subsystem of EMBL GEMs Bartonella senegalensis OS02, a genome-scale metabolic model of Bartonella senegalensis OS02. It holds 91 reactions and 25 genes.
The model file names no subsystems; reactions are grouped by the subsystem or pathway that their identifiers have in BiGG, VMH, KEGG or MetaCyc, so a group may be only a fragment of its pathway.

- Acetoacetyl-ACP + H+ + NADPH <-> (3R)-3-Hydroxyacyl-[acyl-carrier protein] + NADP+ in the cytosol. 3-oxoacyl-[acyl-carrier-protein] reductase (n-C4:0) (EC 1.1.1.100), encoded by WP_019220466.1 or WP_019220478.1.
- (3R)-3-Hydroxyacyl-[acyl-carrier protein] -> But-2-enoyl-[acyl-carrier protein] + H2O in the cytosol. 3-hydroxyacyl-[acyl-carrier-protein] dehydratase (n-C4:0) (EC 4.2.1.58), encoded by WP_019220376.1 or WP_019220783.1.
- But-2-enoyl-[acyl-carrier protein] + H+ + NADH -> Butyryl-ACP (n-C4:0ACP) + NAD+ in the cytosol. Enoyl-[acyl-carrier-protein] reductase (NADH) (n-C4:0) (EC 2.3.1.-), encoded by WP_019220572.1 or WP_019220785.1.
- Butyryl-ACP (n-C4:0ACP) + H+ + Malonyl-[acyl-carrier protein] -> 3-Oxohexanoyl-[acyl-carrier protein] + Acyl carrier protein + CO2 in the cytosol. 3-oxoacyl-[acyl-carrier-protein] synthase (n-C6:0) (EC 2.3.1.86), encoded by WP_019220465.1 or WP_019220784.1 or WP_019222004.1.
- 3-Oxohexanoyl-[acyl-carrier protein] + H+ + NADPH <-> (R)-3-Hydroxyhexanoyl-[acyl-carrier protein] + NADP+ in the cytosol. 3-oxoacyl-[acyl-carrier-protein] reductase (n-C6:0) (EC 2.3.1.86), encoded by WP_019220466.1 or WP_019220478.1.
- (R)-3-Hydroxyhexanoyl-[acyl-carrier protein] -> H2O + Trans-Hex-2-enoyl-[acyl-carrier protein] in the cytosol. 3-hydroxyacyl-[acyl-carrier-protein] dehydratase (n-C6:0) (EC 4.2.1.59), encoded by WP_019220376.1 or WP_019220783.1.
- H+ + NADH + Trans-Hex-2-enoyl-[acyl-carrier protein] -> Hexanoyl-ACP (n-C6:0ACP) + NAD+ in the cytosol. Enoyl-[acyl-carrier-protein] reductase (NADH) (n-C6:0) (EC 2.3.1.-), encoded by WP_019220572.1 or WP_019220785.1.
- H+ + Hexanoyl-ACP (n-C6:0ACP) + Malonyl-[acyl-carrier protein] -> 3-Oxooctanoyl-[acyl-carrier protein] + Acyl carrier protein + CO2 in the cytosol. 3-oxoacyl-[acyl-carrier-protein] synthase (n-C8:0) (EC 2.3.1.86), encoded by WP_019220465.1 or WP_019220784.1 or WP_019222004.1.
- 3-Oxooctanoyl-[acyl-carrier protein] + H+ + NADPH <-> (R)-3-Hydroxyoctanoyl-[acyl-carrier protein] + NADP+ in the cytosol. 3-oxoacyl-[acyl-carrier-protein] reductase (n-C8:0) (EC 2.3.1.86), encoded by WP_019220466.1 or WP_019220478.1.
- (R)-3-Hydroxyoctanoyl-[acyl-carrier protein] -> H2O + Trans-Oct-2-enoyl-[acyl-carrier protein] in the cytosol. 3-hydroxyacyl-[acyl-carrier-protein] dehydratase (n-C8:0) (EC 4.2.1.59), encoded by WP_019220376.1 or WP_019220783.1.
- H+ + NADH + Trans-Oct-2-enoyl-[acyl-carrier protein] -> NAD+ + Octanoyl-ACP (n-C8:0ACP) in the cytosol. Enoyl-[acyl-carrier-protein] reductase (NADH) (n-C8:0) (EC 2.3.1.-), encoded by WP_019220572.1 or WP_019220785.1.
- H+ + Malonyl-[acyl-carrier protein] + Octanoyl-ACP (n-C8:0ACP) -> 3-Oxodecanoyl-[acyl-carrier protein] + Acyl carrier protein + CO2 in the cytosol. 3-oxoacyl-[acyl-carrier-protein] synthase (n-C10:0) (EC 2.3.1.86), encoded by WP_019220465.1 or WP_019220784.1 or WP_019222004.1.
- 3-Oxodecanoyl-[acyl-carrier protein] + H+ + NADPH <-> (R)-3-Hydroxydecanoyl-[acyl-carrier protein] + NADP+ in the cytosol. 3-oxoacyl-[acyl-carrier-protein] reductase (n-C10:0) (EC 2.3.1.86), encoded by WP_019220466.1 or WP_019220478.1.
- (R)-3-Hydroxydecanoyl-[acyl-carrier protein] -> H2O + Trans-Dec-2-enoyl-[acyl-carrier protein] in the cytosol. 3-hydroxyacyl-[acyl-carrier-protein] dehydratase (n-C10:0) (EC 4.2.1.59), encoded by WP_019220376.1 or WP_019220783.1.
- H+ + NADH + Trans-Dec-2-enoyl-[acyl-carrier protein] -> Decanoyl-ACP (n-C10:0ACP) + NAD+ in the cytosol. Enoyl-[acyl-carrier-protein] reductase (NADH) (n-C10:0) (EC 2.3.1.-), encoded by WP_019220572.1 or WP_019220785.1.
- Decanoyl-ACP (n-C10:0ACP) + H+ + Malonyl-[acyl-carrier protein] -> 3-Oxododecanoyl-[acyl-carrier protein] + Acyl carrier protein + CO2 in the cytosol. 3-oxoacyl-[acyl-carrier-protein] synthase (n-C12:0) (EC 2.3.1.86), encoded by WP_019220465.1 or WP_019220784.1 or WP_019222004.1.
- 3-Oxododecanoyl-[acyl-carrier protein] + H+ + NADPH <-> (R)-3-Hydroxydodecanoyl-[acyl-carrier protein] + NADP+ in the cytosol. 3-oxoacyl-[acyl-carrier-protein] reductase (n-C12:0) (EC 2.3.1.86), encoded by WP_019220466.1 or WP_019220478.1.
- (R)-3-Hydroxydodecanoyl-[acyl-carrier protein] -> H2O + Trans-Dodec-2-enoyl-[acyl-carrier protein] in the cytosol. 3-hydroxyacyl-[acyl-carrier-protein] dehydratase (n-C12:0) (EC 4.2.1.59), encoded by WP_019220376.1 or WP_019220783.1.
- H+ + NADH + Trans-Dodec-2-enoyl-[acyl-carrier protein] -> Dodecanoyl-ACP (n-C12:0ACP) + NAD+ in the cytosol. Enoyl-[acyl-carrier-protein] reductase (NADH) (n-C12:0) (EC 2.3.1.-), encoded by WP_019220572.1 or WP_019220785.1.
- Dodecanoyl-ACP (n-C12:0ACP) + H+ + Malonyl-[acyl-carrier protein] -> 3-Oxotetradecanoyl-[acyl-carrier protein] + Acyl carrier protein + CO2 in the cytosol. 3-oxoacyl-[acyl-carrier-protein] synthase (n-C14:0) (EC 2.3.1.86), encoded by WP_019220465.1 or WP_019220784.1 or WP_019222004.1.
- 3-Oxotetradecanoyl-[acyl-carrier protein] + H+ + NADPH <-> (R)-3-Hydroxytetradecanoyl-[acyl-carrier protein] + NADP+ in the cytosol. 3-oxoacyl-[acyl-carrier-protein] reductase (n-C14:0) (EC 2.3.1.86), encoded by WP_019220466.1 or WP_019220478.1.
- (R)-3-Hydroxytetradecanoyl-[acyl-carrier protein] -> H2O + Trans-Tetradec-2-enoyl-[acyl-carrier protein] in the cytosol. 3-hydroxyacyl-[acyl-carrier-protein] dehydratase (n-C14:0) (EC 4.2.1.59), encoded by WP_019220376.1 or WP_019220783.1.
- H+ + NADH + Trans-Tetradec-2-enoyl-[acyl-carrier protein] -> Myristoyl-ACP (n-C14:0ACP) + NAD+ in the cytosol. Enoyl-[acyl-carrier-protein] reductase (NADH) (n-C14:0) (EC 2.3.1.-), encoded by WP_019220572.1 or WP_019220785.1.
- H+ + Malonyl-[acyl-carrier protein] + Myristoyl-ACP (n-C14:0ACP) -> 3-Oxohexadecanoyl-[acyl-carrier protein] + Acyl carrier protein + CO2 in the cytosol. 3-oxoacyl-[acyl-carrier-protein] synthase (n-C16:0) (EC 2.3.1.86), encoded by WP_019220465.1 or WP_019220784.1 or WP_019222004.1.
- 3-Oxohexadecanoyl-[acyl-carrier protein] + H+ + NADPH <-> R-3-hydroxypalmitoyl-[acyl-carrier protein] + NADP+ in the cytosol. 3-oxoacyl-[acyl-carrier-protein] reductase (n-C16:0) (EC 2.3.1.86), encoded by WP_019220466.1 or WP_019220478.1.
- R-3-hydroxypalmitoyl-[acyl-carrier protein] -> H2O + Trans-Hexadec-2-enoyl-[acyl-carrier protein] in the cytosol. 3-hydroxyacyl-[acyl-carrier-protein] dehydratase (n-C16:0) (EC 4.2.1.59), encoded by WP_019220376.1 or WP_019220783.1.
- H+ + NADH + Trans-Hexadec-2-enoyl-[acyl-carrier protein] -> NAD+ + Palmitoyl-ACP (n-C16:0ACP) in the cytosol. Enoyl-[acyl-carrier-protein] reductase (NADH) (n-C16:0) (EC 1.3.1.9), encoded by WP_019220572.1 or WP_019220785.1.
- H+ + Malonyl-[acyl-carrier protein] + Palmitoyl-ACP (n-C16:0ACP) -> 3-Oxooctadecanoyl-[acyl-carrier protein] + Acyl carrier protein + CO2 in the cytosol. 3-oxoacyl-[acyl-carrier-protein] synthase (n-C18:0) (EC 2.3.1.41), encoded by WP_019220465.1 or WP_019220784.1 or WP_019222004.1.
- 3-Oxooctadecanoyl-[acyl-carrier protein] + H+ + NADPH <-> (R)-3-Hydroxyoctadecanoyl-[acyl-carrier protein] + NADP+ in the cytosol. 3-oxoacyl-[acyl-carrier-protein] reductase (n-C18:0) (EC 1.1.1.100), encoded by WP_019220466.1 or WP_019220478.1.
- (R)-3-Hydroxyoctadecanoyl-[acyl-carrier protein] -> H2O + Trans-octadec-2-enoyl-[acyl-carrier protein] in the cytosol. 3-hydroxyacyl-[acyl-carrier-protein] dehydratase (n-C18:0) (EC 4.2.1.61), encoded by WP_019220376.1 or WP_019220783.1.
- H+ + NADH + Trans-octadec-2-enoyl-[acyl-carrier protein] -> NAD+ + Octadecanoyl-ACP (n-C18:0ACP) in the cytosol. Enoyl-[acyl-carrier-protein] reductase (NADH) (n-C18:0) (EC 1.3.1.9), encoded by WP_019220572.1 or WP_019220785.1.
- H+ + NADPH + Trans-octadec-2-enoyl-[acyl-carrier protein] -> NADP+ + Octadecanoyl-ACP (n-C18:0ACP) in the cytosol. Enoyl-[acyl-carrier-protein] reductase (NADPH) (n-C18:0) (EC 1.3.1.10), encoded by WP_019220572.1 or WP_019220785.1.
- Acyl carrier protein + ATP + Tetradecanoate (n-C14:0) -> AMP + Myristoyl-ACP (n-C14:0ACP) + Diphosphate in the cytosol. Acyl-[acyl-carrier-protein] synthetase (n-C14:0) (EC 6.2.1.20), no gene assigned.
- Acyl carrier protein + ATP + Tetradecenoate (n-C14:1) -> AMP + Diphosphate + Cis-tetradec-7-enoyl-[acyl-carrier protein] (n-C14:1) in the cytosol. Acyl-[acyl-carrier-protein] synthetase  (n-C14:1) (EC 6.2.1.20), no gene assigned.
- H+ + Malonyl-[acyl-carrier protein] + Cis-tetradec-7-enoyl-[acyl-carrier protein] (n-C14:1) -> 3-oxo-cis-palm-9-eoyl-[acyl-carrier protein] + Acyl carrier protein + CO2 in the cytosol. 3-oxoacyl-[acyl-carrier-protein] synthase (n-C16:1) (EC 2.3.1.41), encoded by WP_019220465.1 or WP_019220784.1 or WP_019222004.1.
- 3-oxo-cis-palm-9-eoyl-[acyl-carrier protein] + H+ + NADPH -> (R)-3-hydroxy-cis-palm-9-eoyl-[acyl-carrier protein] + NADP+ in the cytosol. 3-oxoacyl-[acyl-carrier-protein] reductase (n-C16:1) (EC 1.1.1.100), encoded by WP_019220466.1 or WP_019220478.1.
- (R)-3-hydroxy-cis-palm-9-eoyl-[acyl-carrier protein] -> H2O + Trans-3-cis-9-palmitoleoyl-[acyl-carrier protein] in the cytosol. 3-hydroxyacyl-[acyl-carrier-protein] dehydratase (n-C16:1) (EC 4.2.1.61), encoded by WP_019220376.1 or WP_019220783.1.
- H+ + NADH + Trans-3-cis-9-palmitoleoyl-[acyl-carrier protein] -> Cis-hexadec-9-enoyl-[acyl-carrier protein] (n-C16:1) + NAD+ in the cytosol. Enoyl-[acyl-carrier-protein] reductase (NADH) (n-C16:1) (EC 1.3.1.9), encoded by WP_019220572.1 or WP_019220785.1.
- H+ + Cis-hexadec-9-enoyl-[acyl-carrier protein] (n-C16:1) + Malonyl-[acyl-carrier protein] -> 3-oxo-cis-vacc-11-enoyl-[acyl-carrier protein] + Acyl carrier protein + CO2 in the cytosol. 3-oxoacyl-[acyl-carrier-protein] synthase (n-C18:1) (EC 2.3.1.179), encoded by WP_019220465.1 or WP_019220784.1 or WP_019222004.1.
- 3-oxo-cis-vacc-11-enoyl-[acyl-carrier protein] + H+ + NADPH -> (R)-3-hydroxy-cis-vacc-11-enoyl-[acyl-carrier protein] + NADP+ in the cytosol. 3-oxoacyl-[acyl-carrier-protein] reductase (n-C18:1) (EC 1.1.1.100), encoded by WP_019220466.1 or WP_019220478.1.
- (R)-3-hydroxy-cis-vacc-11-enoyl-[acyl-carrier protein] -> H2O + Trans-3-cis-11-vacceoyl-[acyl-carrier protein] in the cytosol. 3-hydroxyacyl-[acyl-carrier-protein] dehydratase (n-C18:1) (EC 4.2.1.61), encoded by WP_019220376.1 or WP_019220783.1.
- H+ + NADH + Trans-3-cis-11-vacceoyl-[acyl-carrier protein] -> NAD+ + Cis-octadec-11-enoyl-[acyl-carrier protein] (n-C18:1) in the cytosol. Enoyl-[acyl-carrier-protein] reductase (NADH) (n-C18:1) (EC 1.3.1.9), encoded by WP_019220572.1 or WP_019220785.1.
- H+ + NADPH + Trans-3-cis-11-vacceoyl-[acyl-carrier protein] -> NADP+ + Cis-octadec-11-enoyl-[acyl-carrier protein] (n-C18:1) in the cytosol. Enoyl-[acyl-carrier-protein] reductase (NADPH) (n-C18:1) (EC 1.3.1.10), encoded by WP_019220572.1 or WP_019220785.1.
- Acyl carrier protein + ATP + Dodecanoate (n-C12:0) -> AMP + Dodecanoyl-ACP (n-C12:0ACP) + Diphosphate in the cytosol. Acyl-[acyl-carrier-protein] synthetase  (n-C12:0) (EC 6.2.1.), no gene assigned.
- H+ + NADPH + Trans-3-cis-9-palmitoleoyl-[acyl-carrier protein] -> Cis-hexadec-9-enoyl-[acyl-carrier protein] (n-C16:1) + NADP+ in the cytosol. Enoyl-[acyl-carrier-protein] reductase (NADPH) (n-C16:1) (EC 1.3.1.10), encoded by WP_019220572.1 or WP_019220785.1.
- H+ + NADPH + Trans-Hexadec-2-enoyl-[acyl-carrier protein] -> NADP+ + Palmitoyl-ACP (n-C16:0ACP) in the cytosol. Enoyl-[acyl-carrier-protein] reductase (NADPH) (n-C16:0) (EC 1.3.1.10), encoded by WP_019220572.1 or WP_019220785.1.
- H+ + NADPH + Trans-Tetradec-2-enoyl-[acyl-carrier protein] -> Myristoyl-ACP (n-C14:0ACP) + NADP+ in the cytosol. Enoyl-[acyl-carrier-protein] reductase (NADPH) (n-C14:0) (EC 2.3.1.86), encoded by WP_019220572.1 or WP_019220785.1.
- H+ + NADPH + Trans-Dodec-2-enoyl-[acyl-carrier protein] -> Dodecanoyl-ACP (n-C12:0ACP) + NADP+ in the cytosol. Enoyl-[acyl-carrier-protein] reductase (NADPH) (n-C12:0) (EC 2.3.1.86), encoded by WP_019220572.1 or WP_019220785.1.
- H+ + NADPH + Trans-Dec-2-enoyl-[acyl-carrier protein] -> Decanoyl-ACP (n-C10:0ACP) + NADP+ in the cytosol. Enoyl-[acyl-carrier-protein] reductase (NADPH) (n-C10:0) (EC 2.3.1.86), encoded by WP_019220572.1 or WP_019220785.1.
- Trans-Dec-2-enoyl-[acyl-carrier protein] <-> Cis-dec-3-enoyl-[acyl-carrier protein] (n-C10:1) in the cytosol. Trans-2-decenoyl-ACP isomerase, encoded by WP_019220376.1 or WP_019220783.1.
- Cis-dec-3-enoyl-[acyl-carrier protein] (n-C10:1) + H+ + Malonyl-[acyl-carrier protein] -> 3-oxo-cis-dodec-5-enoyl-[acyl-carrier protein] + Acyl carrier protein + CO2 in the cytosol. 3-oxoacyl-[acyl-carrier-protein] synthase (n-C12:1) (EC 2.3.1.41), encoded by WP_019220465.1 or WP_019220784.1 or WP_019222004.1.
- 3-oxo-cis-dodec-5-enoyl-[acyl-carrier protein] + H+ + NADPH -> (R)-3-hydroxy-cis-dodec-5-enoyl-[acyl-carrier protein] + NADP+ in the cytosol. 3-oxoacyl-[acyl-carrier-protein] reductase (n-C12:1) (EC 1.1.1.100), encoded by WP_019220466.1 or WP_019220478.1.
- (R)-3-hydroxy-cis-dodec-5-enoyl-[acyl-carrier protein] -> H2O + Trans-3-cis-5-dodecenoyl-[acyl-carrier protein] in the cytosol. 3-hydroxyacyl-[acyl-carrier-protein] dehydratase (n-C12:1) (EC 4.2.1.61), encoded by WP_019220376.1 or WP_019220783.1.
- H+ + NADH + Trans-3-cis-5-dodecenoyl-[acyl-carrier protein] -> Cis-dodec-5-enoyl-[acyl-carrier protein] (n-C12:1) + NAD+ in the cytosol. Enoyl-[acyl-carrier-protein] reductase (NADH) (n-C12:1) (EC 1.3.1.9), encoded by WP_019220572.1 or WP_019220785.1.
- Cis-dodec-5-enoyl-[acyl-carrier protein] (n-C12:1) + H+ + Malonyl-[acyl-carrier protein] -> 3-oxo-cis-myristol-7-eoyl-[acyl-carrier protein] + Acyl carrier protein + CO2 in the cytosol. 3-oxoacyl-[acyl-carrier-protein] synthase (n-C14:1) (EC 2.3.1.41), encoded by WP_019220465.1 or WP_019220784.1 or WP_019222004.1.
- 3-oxo-cis-myristol-7-eoyl-[acyl-carrier protein] + H+ + NADPH -> (R)-3-hydroxy-cis-myristol-7-eoyl-[acyl-carrier protein] + NADP+ in the cytosol. 3-oxoacyl-[acyl-carrier-protein] reductase (n-C14:1) (EC 1.1.1.100), encoded by WP_019220466.1 or WP_019220478.1.
- (R)-3-hydroxy-cis-myristol-7-eoyl-[acyl-carrier protein] -> H2O + Trans-3-cis-7-myristoleoyl-[acyl-carrier protein] in the cytosol. 3-hydroxyacyl-[acyl-carrier-protein] dehydratase (n-C14:1) (EC 4.2.1.61), encoded by WP_019220376.1 or WP_019220783.1.
- H+ + NADH + Trans-3-cis-7-myristoleoyl-[acyl-carrier protein] -> NAD+ + Cis-tetradec-7-enoyl-[acyl-carrier protein] (n-C14:1) in the cytosol. Enoyl-[acyl-carrier-protein] reductase (NADH) (n-C14:1) (EC 1.3.1.9), encoded by WP_019220572.1 or WP_019220785.1.
- H+ + NADPH + Trans-3-cis-7-myristoleoyl-[acyl-carrier protein] -> NADP+ + Cis-tetradec-7-enoyl-[acyl-carrier protein] (n-C14:1) in the cytosol. Enoyl-[acyl-carrier-protein] reductase (NADPH) (n-C14:1) (EC 1.3.1.10), encoded by WP_019220572.1 or WP_019220785.1.
- H+ + NADPH + Trans-3-cis-5-dodecenoyl-[acyl-carrier protein] -> Cis-dodec-5-enoyl-[acyl-carrier protein] (n-C12:1) + NADP+ in the cytosol. Enoyl-[acyl-carrier-protein] reductase (NADPH) (n-C12:1) (EC 1.3.1.10), encoded by WP_019220572.1 or WP_019220785.1.
- H+ + NADPH + Trans-Oct-2-enoyl-[acyl-carrier protein] -> NADP+ + Octanoyl-ACP (n-C8:0ACP) in the cytosol. Enoyl-[acyl-carrier-protein] reductase (NADPH) (n-C8:0) (EC 2.3.1.86), encoded by WP_019220572.1 or WP_019220785.1.
- H+ + NADPH + Trans-Hex-2-enoyl-[acyl-carrier protein] -> Hexanoyl-ACP (n-C6:0ACP) + NADP+ in the cytosol. Enoyl-[acyl-carrier-protein] reductase (NADPH) (n-C6:0) (EC 2.3.1.86), encoded by WP_019220572.1 or WP_019220785.1.
- But-2-enoyl-[acyl-carrier protein] + H+ + NADPH -> Butyryl-ACP (n-C4:0ACP) + NADP+ in the cytosol. Enoyl-[acyl-carrier-protein] reductase (NADPH) (n-C4:0) (EC 2.3.1.86), encoded by WP_019220572.1 or WP_019220785.1.
- 2 D-Alanine + ATP <-> ADP + D-Alanyl-D-alanine + H+ + Phosphate in the cytosol. D-alanine-D-alanine ligase (reversible) (EC 6.3.2.4), encoded by WP_019221483.1.
- D-Alanyl-D-alanine + ATP + UDP-N-acetylmuramoyl-L-alanyl-D-gamma-glutamyl-meso-2,6-diaminopimelate -> ADP + H+ + Phosphate + UDP-N-acetylmuramoyl-L-alanyl-D-glutamyl-meso-2,6-diaminopimeloyl-D-alanyl-D-alanine in the cytosol. UDP-N-acetylmuramoyl-L-alanyl-D-glutamyl-meso-2,6-diaminopimeloyl-D-alanyl-D-alanine synthetase (EC 6.3.2.10), encoded by WP_019221477.1.
- Undecaprenyl phosphate + UDP-N-acetylmuramoyl-L-alanyl-D-glutamyl-meso-2,6-diaminopimeloyl-D-alanyl-D-alanine -> Undecaprenyl-diphospho-N-acetylmuramoyl-L-alanyl-D-glutamyl-meso-2,6-diaminopimeloyl-D-alanyl-D-alanine + UMP in the cytosol. Phospho-N-acetylmuramoyl-pentapeptide-transferase (meso-2,6-diaminopimelate) (EC 2.7.8.13), no gene assigned.
- UDP-N-acetyl-D-glucosamine + Undecaprenyl-diphospho-N-acetylmuramoyl-L-alanyl-D-glutamyl-meso-2,6-diaminopimeloyl-D-alanyl-D-alanine -> H+ + Undecaprenyl-diphospho-N-acetylmuramoyl-(N-acetylglucosamine)-L-ala-D-glu-meso-2,6-diaminopimeloyl-D-ala-D-ala + UDP in the cytosol. UDP-N-acetylglucosamine-N-acetylmuramyl-(pentapeptide)pyrophosphoryl-undecaprenol N-acetylglucosamine transferase (EC 2.4.1.227), encoded by WP_019221480.1.
- Undecaprenyl-diphospho-N-acetylmuramoyl-(N-acetylglucosamine)-L-ala-D-glu-meso-2,6-diaminopimeloyl-D-ala-D-ala [cytosol] <-> Undecaprenyl-diphospho-N-acetylmuramoyl-(N-acetylglucosamine)-L-ala-D-glu-meso-2,6-diaminopimeloyl-D-ala-D-ala [extracellular space]. PBP substrate translocator, no gene assigned.
- Ethanolamine -> Acetaldehyde + Ammonium in the cytosol. Ethanolamine ammonia-lyase (EC 4.3.1.7), no gene assigned.
- ATP [cytosol] + CoA [cytosol] + H+ [periplasm] + Hexadecenoate (n-C16:1) [periplasm] -> AMP [cytosol] + H+ [cytosol] + Hexadecenoyl-CoA (n-C16:1CoA) [cytosol] + Diphosphate [cytosol]. Fatty-acid-CoA ligase (hexadecenoate transport via vectoral Co-A coupling), no gene assigned.
- H2O + Hexadecenoyl-CoA (n-C16:1CoA) -> CoA + H+ + Hexadecenoate (n-C16:1) in the cytosol. Fatty-acid-CoA thioesterase (hexadecenoate), no gene assigned.
- ATP [cytosol] + CoA [cytosol] + H+ [periplasm] + Octadecenoate (n-C18:1) [periplasm] -> AMP [cytosol] + H+ [cytosol] + Octadecenoyl-CoA (n-C18:1CoA) [cytosol] + Diphosphate [cytosol]. Fatty-acid-CoA ligase (octadecenoate transport via vectoral Co-A coupling), no gene assigned.
- H2O + Octadecenoyl-CoA (n-C18:1CoA) -> CoA + H+ + Octadecenoate (n-C18:1) in the cytosol. Fatty-acid-CoA thioesterase (octadecenoate), no gene assigned.
- Acetyl-CoA + D-Glucosamine 1-phosphate -> N-Acetyl-D-glucosamine 1-phosphate + CoA + H+ in the cytosol. Glucosamine-1-phosphate N-acetyltransferase (EC 2.3.1.157), encoded by WP_019221690.1.
- N-Acetyl-D-glucosamine 1-phosphate + H+ + UTP -> Diphosphate + UDP-N-acetyl-D-glucosamine in the cytosol. UDP-N-acetylglucosamine diphosphorylase (EC 2.7.7.23), encoded by WP_019221690.1.
- Phosphoenolpyruvate + UDP-N-acetyl-D-glucosamine -> Phosphate + UDP-N-acetyl-3-O-(1-carboxyvinyl)-D-glucosamine in the cytosol. UDP-N-acetylglucosamine 1-carboxyvinyltransferase (EC 2.5.1.7), encoded by WP_019221239.1.
- H+ + NADPH + UDP-N-acetyl-3-O-(1-carboxyvinyl)-D-glucosamine -> NADP+ + UDP-N-acetylmuramate in the cytosol. UDP-N-acetylenolpyruvoylglucosamine reductase (EC 1.3.1.98), encoded by WP_034989083.1.
- L-Alanine + ATP + UDP-N-acetylmuramate -> ADP + H+ + Phosphate + UDP-N-acetylmuramoyl-L-alanine in the cytosol. UDP-N-acetylmuramoyl-L-alanine synthetase (EC 6.3.2.8), encoded by WP_019221481.1.
- ATP + D-Glutamate + UDP-N-acetylmuramoyl-L-alanine -> ADP + H+ + Phosphate + UDP-N-acetylmuramoyl-L-alanyl-D-glutamate in the cytosol. UDP-N-acetylmuramoyl-L-alanyl-D-glutamate synthetase (EC 6.3.2.9), encoded by WP_019221478.1.
- Meso-2,6-Diaminoheptanedioate + ATP + UDP-N-acetylmuramoyl-L-alanyl-D-glutamate -> ADP + H+ + Phosphate + UDP-N-acetylmuramoyl-L-alanyl-D-gamma-glutamyl-meso-2,6-diaminopimelate in the cytosol. UDP-N-acetylmuramoyl-L-alanyl-D-glutamyl-meso-2,6-diaminopimelate synthetase (EC 6.3.2.13), encoded by WP_019221476.1.
- D-Glucose 1-phosphate + H+ + UTP -> Diphosphate + UDPglucose in the cytosol. UTP-glucose-1-phosphate uridylyltransferase (irreversible) (EC 2.7.7.9), encoded by WP_019220730.1.
- D-Fructose 6-phosphate + L-Glutamine -> D-Glucosamine 6-phosphate + L-Glutamate in the cytosol. Glutamine-fructose-6-phosphate transaminase (EC 2.6.1.16), encoded by WP_019221691.1.
- D-Glucosamine 1-phosphate <-> D-Glucosamine 6-phosphate in the cytosol. Phosphoglucosamine mutase (EC 5.4.2.10), encoded by WP_019221175.1.
- D-Glutamate <-> L-Glutamate in the cytosol. Glutamate racemase (EC 5.1.1.3), encoded by WP_019221786.1.
- H2O + Two disacharide linked murein units, pentapeptide crosslinked tetrapeptide (A2pm->D-ala) (middle of chain) -> D-Alanine + Two disacharide linked murein units, tetrapeptide corsslinked tetrapeptide (A2pm->D-ala) (middle of chain) in the extracellular space. Murein D,D-carboxypeptidase (murein5px4p) (periplasm) (EC 3.4.16.4), encoded by WP_019220998.1.
- H2O + Three disacharide linked murein units (pentapeptide crosslinked tetrapeptide (A2pm->D-ala) tetrapeptide corsslinked tetrapeptide (A2pm->D-ala)) (middle of chain) -> D-Alanine + Three disacharide linked murein units (tetrapeptide crosslinked tetrapeptide (A2pm->D-ala) & tetrapeptide corsslinked tetrapeptide (A2pm->D-ala)) (middle of chain) in the extracellular space. Murein D,D-carboxypeptidase (murein5px4px4p) (periplasm) (EC 3.4.16.4), encoded by WP_019220998.1.
- H2O + Two linked disacharide pentapeptide murein units (uncrosslinked, middle of chain) -> D-Alanine + Two linked disacharide pentapeptide and tetrapeptide murein units (uncrosslinked, middle of chain) in the extracellular space. Murein D,D-carboxypeptidase (murein5p5p) (periplasm) (EC 3.4.16.4), encoded by WP_019220998.1.
- H2O + Two linked disacharide pentapeptide and tetrapeptide murein units (uncrosslinked, middle of chain) -> D-Alanine + Two linked disacharide tetrapeptide murein units (uncrosslinked, middle of chain) in the extracellular space. Murein D,D-carboxypeptidase (murein5p4p) (periplasm) (EC 3.4.16.4), encoded by WP_019220998.1.
- H2O + Two linked disacharide pentapeptide and tripeptide murein units (uncrosslinked, middle of chain) -> D-Alanine + Two linked disacharide tetrapeptide and tripeptide murein units (uncrosslinked, middle of chain) in the extracellular space. Murein D,D-carboxypeptidase (murein5p3p) (periplasm) (EC 3.4.16.4), encoded by WP_019220998.1.
- H2O + 1D-myo-Inositol 1-phosphate -> Myo-Inositol + Phosphate in the cytosol. Myo-inositol 1-phosphatase (EC 3.1.3.25), encoded by WP_019221149.1.
- H2O + Undecaprenyl diphosphate -> H+ + Phosphate + Undecaprenyl phosphate in the cytosol. Undecaprenyl-diphosphatase, encoded by WP_019220468.1.